Sulfur relay system - Pigmentibacter sp. JX0631
KEGG pathway pij04122
Organism: Pigmentibacter sp. JX0631 (Prokaryotes > Bacteria > Bdellovibrionota > Pigmentibacter)
Derived from the reference map by orthology, which does not show that the pathway is active here.
Class: Genetic Information Processing > Folding, sorting and degradation

## Interactions and regulation (reference wiring, genes placed by orthology)
  Key: -> activation, -| inhibition, => induced expression, =| repressed expression, --- binding, -+- dissociation, ..> indirect effect, -/- lost interaction, ... state change.
  QEJ31_12450 [iscS]/QEJ31_14045 [iscS] -> QEJ31_00810 [moeZR]

## Genes
  QEJ31_12450: aminotransferase class V-fold PLP-dependent enzyme [K04487; EC 2.8.1.7]
  QEJ31_14045: cysteine desulfurase family protein [K04487; EC 2.8.1.7]
  mnmA (QEJ31_07670): tRNA 2-thiouridine(34) synthase MnmA [K00566; EC 2.8.1.13]
  QEJ31_00810: ThiF family adenylyltransferase [K21147; EC 2.7.7.80, 2.7.7.-, 2.8.1.11, 2.8.1.-]
  thiS (QEJ31_00795): sulfur carrier protein ThiS [K03154]
